Pathway: Glycolysis / Gluconeogenesis - Malacoplasma iowae
KEGG pathway miw00010
Organism: Malacoplasma iowae (Prokaryotes > Bacteria > Mycoplasmatota > Malacoplasma)
Derived from the reference map by orthology, which does not show that the pathway is active here.
Class: Metabolism > Carbohydrate metabolism

Glycolysis is the process of converting glucose into pyruvate and generating small amounts of ATP (energy) and NADH (reducing power). It is a central pathway that produces important precursor metabolites: six-carbon compounds of glucose-6P and fructose-6P and three-carbon compounds of glycerone-P, glyceraldehyde-3P, glycerate-3P, phosphoenolpyruvate, and pyruvate. Acetyl-CoA, another important precursor metabolite, is produced by oxidative decarboxylation of pyruvate. When the enzyme genes of this pathway are examined in completely sequenced genomes, the reaction steps of three-carbon compounds from glycerone-P to pyruvate form a conserved core module, which is found in almost all organisms and which sometimes contains operon structures in bacterial genomes. Gluconeogenesis is a synthesis pathway of glucose from noncarbohydrate precursors. It is essentially a reversal of glycolysis with minor variations of alternative paths.

Glycolysis, core module involving three-carbon compounds (module M00002, complete in this genome)
Step 1: Glycerone phosphate <=> D-Glyceraldehyde 3-phosphate. D-Glyceraldehyde 3-phosphate <=> Glycerone phosphate (R01015, EC 5.3.1.1). Catalysed by triosephosphate isomerase (TIM): EER00_03555, tpiA (EER00_04280).
Step 2: D-Glyceraldehyde 3-phosphate <=> 3-Phospho-D-glyceroyl phosphate. D-Glyceraldehyde 3-phosphate + Orthophosphate + NAD+ <=> 3-Phospho-D-glyceroyl phosphate + NADH + H+ (R01061, EC 1.2.1.12). Catalysed by glyceraldehyde 3-phosphate dehydrogenase (phosphorylating): gap (EER00_03945).
Step 3: 3-Phospho-D-glyceroyl phosphate <=> 3-Phospho-D-glycerate. ATP + 3-Phospho-D-glycerate <=> ADP + 3-Phospho-D-glyceroyl phosphate (R01512, EC 2.7.2.3). Catalysed by phosphoglycerate kinase: EER00_03950.
Step 4: 3-Phospho-D-glycerate <=> 2-Phospho-D-glycerate. 2-Phospho-D-glycerate <=> 3-Phospho-D-glycerate (R01518, EC 5.4.2.12). Catalysed by 2,3-bisphosphoglycerate-independent phosphoglycerate mutase: EER00_03550, gpmI (EER00_04285).
Step 5: 2-Phospho-D-glycerate <=> Phosphoenolpyruvate. 2-Phospho-D-glycerate <=> Phosphoenolpyruvate + H2O (R00658, EC 4.2.1.11). Catalysed by enolase 1/2/3: eno (EER00_04290).
Step 6: Phosphoenolpyruvate => Pyruvate. ATP + Pyruvate <=> ADP + Phosphoenolpyruvate (R00200, EC 2.7.1.40). Catalysed by pyruvate kinase: pyk (EER00_02905).

Pyruvate oxidation, pyruvate => acetyl-CoA (module M00307, complete in this genome)
Step 1: Pyruvate + Thiamin diphosphate => 2-(alpha-Hydroxyethyl)thiamine diphosphate. Pyruvate + Thiamin diphosphate <=> 2-(alpha-Hydroxyethyl)thiamine diphosphate + CO2 (R00014, EC 1.2.4.1). Catalysed by pyruvate dehydrogenase E1 component subunit alpha: pdhA (EER00_00355); pyruvate dehydrogenase E1 component subunit beta: EER00_00360.
Step 2: 2-(alpha-Hydroxyethyl)thiamine diphosphate + Enzyme N6-(lipoyl)lysine <=> [Dihydrolipoyllysine-residue acetyltransferase] S-acetyldihydrolipoyllysine + Thiamin diphosphate (R03270, EC 1.2.4.1). Catalysed by pyruvate dehydrogenase E1 component subunit alpha: pdhA; pyruvate dehydrogenase E1 component subunit beta: EER00_00360.
Step 3: [Dihydrolipoyllysine-residue acetyltransferase] S-acetyldihydrolipoyllysine <=> Acetyl-CoA + Enzyme N6-(dihydrolipoyl)lysine. Acetyl-CoA + Enzyme N6-(dihydrolipoyl)lysine <=> CoA + [Dihydrolipoyllysine-residue acetyltransferase] S-acetyldihydrolipoyllysine (R02569, EC 2.3.1.12). Catalysed by pyruvate dehydrogenase E2 component (dihydrolipoyllysine-residue acetyltransferase): EER00_00365.
* Alternative to steps 1-3: Pyruvate => Acetyl-CoA. Pyruvate + CoA + NAD+ <=> Acetyl-CoA + CO2 + NADH + H+ (R00209, EC 1.2.1.104). Catalysed by pyruvate dehydrogenase E1 component subunit alpha: pdhA; pyruvate dehydrogenase E1 component subunit beta: EER00_00360; dihydrolipoyl dehydrogenase: lpdA (EER00_00370); pyruvate dehydrogenase E2 component (dihydrolipoyllysine-residue acetyltransferase): EER00_00365. Alternatively: 2 Reduced ferredoxin + Acetyl-CoA + CO2 + 2 H+ <=> 2 Oxidized ferredoxin + Pyruvate + CoA (R01196, EC 1.2.7.1). Catalysed by pyruvate ferredoxin oxidoreductase gamma subunit: EER00_01175.
Step 4: Enzyme N6-(dihydrolipoyl)lysine <=> Enzyme N6-(lipoyl)lysine. Enzyme N6-(dihydrolipoyl)lysine + NAD+ <=> Enzyme N6-(lipoyl)lysine + NADH + H+ (R07618, EC 1.8.1.4). Catalysed by dihydrolipoyl dehydrogenase: lpdA.

Glycolysis (Embden-Meyerhof pathway), glucose => pyruvate (module M00001, partly present)
Step 1: alpha-D-Glucose => alpha-D-Glucose 6-phosphate. Reaction R01786 or R02189 or R09085. No gene is listed for this step.
Step 2: alpha-D-Glucose 6-phosphate <=> D-Fructose 6-phosphate (R13199, EC 5.3.1.9). Catalysed by glucose-6-phosphate isomerase: EER00_04955.
Step 3: D-Fructose 6-phosphate => D-Fructose 1,6-bisphosphate. ATP + D-Fructose 6-phosphate <=> ADP + D-Fructose 1,6-bisphosphate (R00756, EC 2.7.1.11). Catalysed by 6-phosphofructokinase 1: EER00_04905.
Step 4: D-Fructose 1,6-bisphosphate <=> Glycerone phosphate + D-Glyceraldehyde 3-phosphate (R01068, EC 4.1.2.13). Catalysed by fructose-bisphosphate aldolase, class II: fba (EER00_03430).
Step 5: Glycerone phosphate <=> D-Glyceraldehyde 3-phosphate. Reaction R01015 (EER00_03555, tpiA), as in step 1 of module M00002.
Step 6: D-Glyceraldehyde 3-phosphate <=> 3-Phospho-D-glyceroyl phosphate. Reaction R01061 (gap), as in step 2 of module M00002.
Step 7: 3-Phospho-D-glyceroyl phosphate <=> 3-Phospho-D-glycerate. Reaction R01512 (EER00_03950), as in step 3 of module M00002.
Step 8: 3-Phospho-D-glycerate <=> 2-Phospho-D-glycerate. Reaction R01518 (EER00_03550, gpmI), as in step 4 of module M00002.
Step 9: 2-Phospho-D-glycerate <=> Phosphoenolpyruvate. Reaction R00658 (eno), as in step 5 of module M00002.
Step 10: Phosphoenolpyruvate => Pyruvate. Reaction R00200 (pyk), as in step 6 of module M00002.

Further reactions
* alpha-D-Glucose 6-phosphate <=> beta-D-Glucose 6-phosphate (R02739, EC 5.3.1.9). Catalysed by glucose-6-phosphate isomerase: EER00_04955.
* alpha-D-Glucose 6-phosphate <=> beta-D-Fructose 6-phosphate (R02740, EC 5.3.1.9). Catalysed by glucose-6-phosphate isomerase: EER00_04955.
* D-Glyceraldehyde 3-phosphate => 3-Phospho-D-glycerate. D-Glyceraldehyde 3-phosphate + NADP+ + H2O <=> 3-Phospho-D-glycerate + NADPH + H+ (R01058, EC 1.2.1.9). Catalysed by glyceraldehyde-3-phosphate dehydrogenase (NADP+): EER00_00445.
* Acetaldehyde <=> Acetate. Acetaldehyde + NAD+ + H2O <=> Acetate + NADH + H+ (R00710, EC 1.2.1.3). Catalysed by aldehyde dehydrogenase (NAD+): EER00_00720, EER00_01560.
* (S)-Lactate <=> Pyruvate. (S)-Lactate + NAD+ <=> Pyruvate + NADH + H+ (R00703, EC 1.1.1.27). Catalysed by L-lactate dehydrogenase: EER00_03625.
* D-Glucose => alpha-D-Glucose 6-phosphate. Protein N(pi)-phospho-L-histidine + D-Glucose <=> Protein histidine + alpha-D-Glucose 6-phosphate (R02738, EC 2.7.1.199). Catalysed by glucose PTS system EIICB or EIICBA component: EER00_02435; glucose PTS system EIICBA or EIICB component: EER00_02000.
* Salicin 6-phosphate => beta-D-Glucose 6-phosphate. Salicin 6-phosphate + H2O <=> Salicyl alcohol + beta-D-Glucose 6-phosphate (R05134, EC 3.2.1.86). Catalysed by 6-phospho-beta-glucosidase: EER00_00135, EER00_00155, EER00_00175, EER00_05255.
* Arbutin 6-phosphate => beta-D-Glucose 6-phosphate. Arbutin 6-phosphate + H2O <=> Hydroquinone + beta-D-Glucose 6-phosphate (R05133, EC 3.2.1.86). Catalysed by 6-phospho-beta-glucosidase: EER00_00135, EER00_00155, EER00_00175, EER00_05255.

Modules complete in this genome
* Glycolysis, core module involving three-carbon compounds (M00002)
* Pyruvate oxidation, pyruvate => acetyl-CoA (M00307)
